Protein homeostasis > ubiquitin-proteasome system > ubiquitin-fold protein conjugation > ubiquitin conjugation (ubiquitylation) > ubiquitin-ligase E3 activities
Carpinus fangiana, MapMan bin assignment (PLAZA 5.0)

Identifier: 19.2.2.1.4
Parent bin: Protein homeostasis > ubiquitin-proteasome system > ubiquitin-fold protein conjugation > ubiquitin conjugation (ubiquitylation)
Child terms with annotated genes: Protein homeostasis > ubiquitin-proteasome system > ubiquitin-fold protein conjugation > ubiquitin conjugation (ubiquitylation) > ubiquitin-ligase E3 activities > HECT-type E3 ligase activities (7); Protein homeostasis > ubiquitin-proteasome system > ubiquitin-fold protein conjugation > ubiquitin conjugation (ubiquitylation) > ubiquitin-ligase E3 activities > U-Box E3 ligase activities (40); Protein homeostasis > ubiquitin-proteasome system > ubiquitin-fold protein conjugation > ubiquitin conjugation (ubiquitylation) > ubiquitin-ligase E3 activities > RING-domain E3 ligase activities (129); Protein homeostasis > ubiquitin-proteasome system > ubiquitin-fold protein conjugation > ubiquitin conjugation (ubiquitylation) > ubiquitin-ligase E3 activities > RBR-type E3 ligase activities (12)

Protein homeostasis > ubiquitin-proteasome system > ubiquitin-fold protein conjugation > ubiquitin conjugation (ubiquitylation) > ubiquitin-ligase E3 activities > HECT-type E3 ligase activities (7):
- Cfa000093
- Cfa005234
- Cfa013814
- Cfa016498
- Cfa016908
- Cfa017503
- Cfa025185

Protein homeostasis > ubiquitin-proteasome system > ubiquitin-fold protein conjugation > ubiquitin conjugation (ubiquitylation) > ubiquitin-ligase E3 activities > U-Box E3 ligase activities (40):
- Cfa000825
- Cfa001105
- Cfa001675
- Cfa002836
- Cfa003767
- Cfa004085
- Cfa004149
- Cfa004319
- Cfa004320
- Cfa004321
- Cfa004536
- Cfa006302
- Cfa007469
- Cfa007779
- Cfa008322
- Cfa008405
- Cfa008599
- Cfa008831
- Cfa009134
- Cfa009338
- Cfa009463
- Cfa010177
- Cfa010370
- Cfa010990
- Cfa011487
- Cfa011710
- Cfa013753
- Cfa014113
- Cfa015053
- Cfa016196
- Cfa017058
- Cfa017398
- Cfa018169
- Cfa018339
- Cfa019069
- Cfa019096
- Cfa020036
- Cfa020041
- Cfa020042
- Cfa020638

Protein homeostasis > ubiquitin-proteasome system > ubiquitin-fold protein conjugation > ubiquitin conjugation (ubiquitylation) > ubiquitin-ligase E3 activities > RING-domain E3 ligase activities (129):
Cfa008172 Cfa009279 Cfa001448 Cfa012455 Cfa019949 Cfa018897 Cfa004370 Cfa004259 Cfa000012 Cfa020154 Cfa007623 Cfa015396 Cfa006551 Cfa017541 Cfa013968 Cfa017905 Cfa021886 Cfa012414 Cfa009631 Cfa016477 Cfa003894 Cfa019454 Cfa009114 Cfa004202 Cfa010685
Cfa004369 Cfa020600 Cfa007103 Cfa002436 Cfa001495 Cfa019089 Cfa016230 Cfa004962 Cfa017212 Cfa008325 Cfa005686 Cfa009533 Cfa019053 Cfa012200 Cfa010517 Cfa019937 Cfa000727 Cfa002920 Cfa015539 Cfa011230 Cfa020058 Cfa003216 Cfa026664 Cfa011026 Cfa004035
Cfa011323 Cfa019728 Cfa014000 Cfa003542 Cfa013545 Cfa002862 Cfa003530 Cfa010134 Cfa013206 Cfa011531 Cfa017758 Cfa000421 Cfa011490 Cfa008901 Cfa014637 Cfa012458 Cfa005890 Cfa004183 Cfa014136 Cfa018917 Cfa010515 Cfa011114 Cfa017833 Cfa015024 Cfa017538
Cfa011986 Cfa005810 Cfa006077 Cfa003797 Cfa001916 Cfa010133 Cfa014125 Cfa000436 Cfa022964 Cfa007451 Cfa003678 Cfa017903 Cfa013492 Cfa013544 Cfa016995 Cfa017396 Cfa010157 Cfa015584 Cfa002047 Cfa010989 Cfa001039 Cfa009243 Cfa017037 Cfa015036 Cfa011731
Cfa013998 Cfa003408 Cfa017344 Cfa003456 Cfa014698 Cfa009281 Cfa008971 Cfa007027 Cfa011328 Cfa010109 Cfa012118 Cfa018567 Cfa006634 Cfa008758 Cfa006095 Cfa019422 Cfa005787 Cfa010516 Cfa008575 Cfa015510 Cfa010514 Cfa009612 Cfa014606 Cfa000567 Cfa015425
Cfa018941 Cfa002416 Cfa012935 Cfa002589

Protein homeostasis > ubiquitin-proteasome system > ubiquitin-fold protein conjugation > ubiquitin conjugation (ubiquitylation) > ubiquitin-ligase E3 activities > RBR-type E3 ligase activities (12):
Cfa015134 Cfa011370 Cfa004163 Cfa000730 Cfa004970 Cfa002587 Cfa011368 Cfa012482 Cfa018453 Cfa004164 Cfa000704 Cfa004165
